A KEGG organism pathway
Organism: Frischella perrara (Prokaryotes > Bacteria > other Gammaproteobacteria > Frischella)
Projected from a reference pathway through KEGG orthologs, so not all of it need apply to this organism.

Reaction sequence 1:
(1) L-Glutamate => N-Acetyl-L-glutamate. Acetyl-CoA + L-Glutamate <=> CoA + N-Acetyl-L-glutamate (R00259, EC 2.3.1.1). Catalysed by argininosuccinate lyase / amino-acid N-acetyltransferase: FPB0191_01728; amino-acid N-acetyltransferase: FPB0191_00052.
(2) N-Acetyl-L-glutamate => N-Acetyl-L-glutamate 5-phosphate. ATP + N-Acetyl-L-glutamate <=> ADP + N-Acetyl-L-glutamate 5-phosphate (R02649, EC 2.7.2.8). Catalysed by acetylglutamate kinase: FPB0191_01730.
(3) N-Acetyl-L-glutamate 5-phosphate => N-Acetyl-L-glutamate 5-semialdehyde. N-Acetyl-L-glutamate 5-semialdehyde + Orthophosphate + NADP+ <=> N-Acetyl-L-glutamate 5-phosphate + NADPH + H+ (R03443, EC 1.2.1.38). Catalysed by N-acetyl-gamma-glutamyl-phosphate reductase: FPB0191_01731.
(4) N-Acetyl-L-glutamate 5-semialdehyde => N-Acetylornithine. N-Acetylornithine + 2-Oxoglutarate <=> N-Acetyl-L-glutamate 5-semialdehyde + L-Glutamate (R02283, EC 2.6.1.11). Catalysed by acetylornithine/N-succinyldiaminopimelate aminotransferase: FPB0191_02320.
(5) N-Acetylornithine => L-Ornithine. N-Acetylornithine + H2O <=> Acetate + L-Ornithine (R00669, EC 3.5.1.16). Catalysed by acetylornithine deacetylase: FPB0191_00974.

Reaction sequence 2:
(1) Carbamoyl phosphate + L-Ornithine => L-Citrulline. Carbamoyl phosphate + L-Ornithine <=> Orthophosphate + L-Citrulline (R01398, EC 2.1.3.3). Catalysed by ornithine carbamoyltransferase: FPB0191_00271.
(2) L-Citrulline + L-Aspartate => N-(L-Arginino)succinate. ATP + L-Citrulline + L-Aspartate <=> AMP + Diphosphate + N-(L-Arginino)succinate (R01954, EC 6.3.4.5). Catalysed by argininosuccinate synthase: FPB0191_01729.
(3) N-(L-Arginino)succinate => L-Arginine + Fumarate. N-(L-Arginino)succinate <=> Fumarate + L-Arginine (R01086, EC 4.3.2.1). Catalysed by argininosuccinate lyase / amino-acid N-acetyltransferase: FPB0191_01728.

Reaction sequence 3 (genes listed for only part of it):
(1) Ammonia => L-Glutamine. ATP + L-Glutamate + Ammonia <=> ADP + Orthophosphate + L-Glutamine (R00253, EC 6.3.1.2). Catalysed by glutamine synthetase: FPB0191_02274.
(2) L-Glutamine => Carbamoyl phosphate. 2 ATP + L-Glutamine + HCO3- + H2O <=> 2 ADP + Orthophosphate + L-Glutamate + Carbamoyl phosphate (R00575, EC 6.3.5.5). Catalysed by carbamoyl-phosphate synthase large subunit: FPB0191_00269; carbamoyl-phosphate synthase small subunit: FPB0191_00270.
(3) Carbamoyl phosphate => L-Citrulline. Reaction R01398 (FPB0191_00271), as in step 1 of reaction sequence 2.
(4) L-Citrulline => N-(L-Arginino)succinate. Reaction R01954 (FPB0191_01729), as in step 2 of reaction sequence 2.
(5) N-(L-Arginino)succinate => L-Arginine. Reaction R01086 (FPB0191_01728), as in step 3 of reaction sequence 2.
(6) L-Arginine => CO2 + Ammonia. Reaction R13308. No gene is listed for this step.

Further reactions:
* N-Acetyl-L-citrulline => L-Citrulline. N-Acetyl-L-citrulline + H2O <=> Acetate + L-Citrulline (R09107, EC 3.5.1.16). Catalysed by acetylornithine deacetylase: FPB0191_00974.
* L-Glutamine => Ammonia. L-Glutamine + H2O <=> L-Glutamate + Ammonia (R00256, EC 6.3.5.5). Catalysed by carbamoyl-phosphate synthase large subunit: FPB0191_00269; carbamoyl-phosphate synthase small subunit: FPB0191_00270.
* 2-Oxoglutarate => L-Glutamate. L-Alanine + 2-Oxoglutarate <=> Pyruvate + L-Glutamate (R00258, EC 2.6.1.2). Catalysed by alanine-synthesizing transaminase: FPB0191_01767.
* 2-Oxoglutarate => L-Glutamate. L-Aspartate + 2-Oxoglutarate <=> Oxaloacetate + L-Glutamate (R00355, EC 2.6.1.1). Catalysed by aspartate aminotransferase: FPB0191_02243.

The pathway described above: Arginine biosynthesis - Frischella perrara
KEGG pathway fpp00220
Class: Metabolism > Amino acid metabolism

Modules complete in this genome:
* Ornithine biosynthesis, glutamate => ornithine (M00028)
* Arginine biosynthesis, ornithine => arginine (M00844)
